Organism: Sphingopyxis lindanitolerans. Proteins placed by automatic annotation (unreviewed entries).

Sub-pathway: CoA from (R)-pantothenate
Step 1 of 5: pantothenate kinase (EC 2.7.1.33). Genes: coaX (CVO77_00645, A0A2S8BAN0)
  (R)-pantothenate + ATP = (R)-4'-phosphopantothenate + ADP + H(+) [RHEA:16373]
Step 3 of 5: phosphopantothenoylcysteine decarboxylase (EC 4.1.1.36); phosphopantothenate--cysteine ligase (CTP) (EC 6.3.2.5). Genes: coaBC (CVO77_09445, A0A2S8B8I7)
  N-[(R)-4-phosphopantothenoyl]-L-cysteine + H(+) = (R)-4'-phosphopantetheine + CO2 [RHEA:16793]
  (R)-4'-phosphopantothenate + L-cysteine + CTP = N-[(R)-4-phosphopantothenoyl]-L-cysteine + CMP + diphosphate + H(+) [RHEA:19397]
Step 4 of 5: pantetheine-phosphate adenylyltransferase (EC 2.7.7.3). Genes: coaD (CVO77_06775, A0A2S8B7A0)
  (R)-4'-phosphopantetheine + ATP + H(+) = 3'-dephospho-CoA + diphosphate [RHEA:19801]
Step 5 of 5: dephospho-CoA kinase (EC 2.7.1.24). Genes: coaE (CVO77_10985, A0A2S8B930)
  3'-dephospho-CoA + ATP = ADP + CoA + H(+) [RHEA:18245]

Pathway: coenzyme A biosynthesis (cofactor biosynthesis) in Sphingopyxis lindanitolerans.
